[NiFe] hydrogenase maturation in Salipaludibacillus keqinensis

Class: Protein modification. Proteins placed by automatic annotation (unreviewed entries).

Member. Genes: hypF (CR194_04570, A0A323TMD7)
  C-terminal L-cysteinyl-[HypE protein] + carbamoyl phosphate + ATP + H2O = C-terminal S-carboxamide-L-cysteinyl-[HypE protein] + AMP + phosphate + diphosphate + H(+) [RHEA:55636]
